Organism: Triticum dicoccoides
Source: MapMan bin assignment (PLAZA 5.0)

Genes assigned to this bin (12):
- LOC119297005 (cinnamoyl-CoA reductase 1-like)
- LOC119298044 (cinnamoyl-CoA reductase 1-like)
- LOC119301104 (cinnamoyl-CoA reductase 2-like)
- LOC119301706 (cinnamoyl-CoA reductase 1-like)
- LOC119305230 (cinnamoyl-CoA reductase 1-like)
- LOC119308628 (cinnamoyl-CoA reductase 2-like)
- LOC119309679 (cinnamoyl-CoA reductase 1-like)
- LOC119322159 (cinnamoyl-CoA reductase 1-like)
- LOC119326265 (cinnamoyl-CoA reductase 1-like)
- TRIDC6BG026300
- TRIDC6BG066300
- TRIDC7AG018280

MapMan bin: Cell wall organisation > lignin > monolignol biosynthesis > cinnamoyl-CoA reductase (CCR)
Identifier: 21.6.1.5
Parent bin: Cell wall organisation > lignin > monolignol biosynthesis
